FMN biosynthesis in Flavobacterium hiemivividum

Class: Cofactor biosynthesis. Proteins placed by automatic annotation (unreviewed entries).

Sub-pathway: FMN from riboflavin (ATP route)
Step 1 of 1: riboflavin kinase (EC 2.7.1.26); FAD synthase (EC 2.7.7.2). Genes: E0F98_06365 (A0A4R5CW41)
  riboflavin + ATP = FMN + ADP + H(+) [RHEA:14357]
  FMN + ATP + H(+) = FAD + diphosphate [RHEA:17237]
